EMBL GEMs Thermotoga caldifontis AZM44c09: Lysine biosynthesis
Organism: Thermotoga caldifontis AZM44c09
4 reactions and 2 genes.
The model file names no subsystems; reactions are grouped by the subsystem or pathway that their identifiers have in BiGG, VMH, KEGG or MetaCyc, so a group may be only a fragment of its pathway.

- 2,3-Dihydrodipicolinate + H+ + NADH <-> NAD+ + 2,3,4,5-Tetrahydrodipicolinate in the cytosol. Dihydrodipicolinate reductase (NADH) reversible (EC 1.3.1.26), no gene assigned.
- Acetyl-CoA + H2O + 2,3,4,5-Tetrahydrodipicolinate -> CoA + N-Acetyl-L-2-amino-6-oxopimelate in the cytosol. L-2,3,4,5-tetrahydrodipicolinate N2-acetyltransferase (EC 2.3.1.89), encoded by WP_052463586.1.
- L-Glutamate + N-Acetyl-L-2-amino-6-oxopimelate <-> 2-Oxoglutarate + N6-Acetyl-LL-2,6-diaminoheptanedioate in the cytosol. E N-acetyl-L,L-diaminopimelate aminotransferase (EC 2.6.1.-), no gene assigned.
- H2O + N6-Acetyl-LL-2,6-diaminoheptanedioate <-> LL-2,6-Diaminoheptanedioate + Acetate in the cytosol. N-acetyl-L,L-diaminopimelate deacetylase (EC 3.5.1.47), encoded by WP_041078069.1.

Genes: WP_041078069.1, WP_052463586.1